Clusters of the STRING functional association network
Organism: Helianthus annuus
Each line gives the genes, then the name.

A0A251RPT4, A0A251RQK0, A0A251S6B0, A0A251S6Y7, A0A251SIF7, A0A251T4L2, A0A251TET7, A0A251TFB4, HIPP25, A0A251TLW5, HIPP27, KIP1, A0A251UAR2, A0A251UFT8, A0A251UHX8, A0A251UYK9, A0A251V699, A0A251V6Y1, A0A251VCH2 -> Mixed, incl. Mitochondrial biogenesis AIM24, and NLI interacting factor-like phosphatase
A0A251RPT4, A0A251S6B0, A0A251SIF7, A0A251T4L2, A0A251TFB4, A0A251TLW5, KIP1, A0A251UAR2, A0A251UFT8, A0A251UYK9, A0A251V699, A0A251V6Y1, A0A251VCH2 -> Mixed, incl. Mitochondrial biogenesis AIM24, and NLI interacting factor-like phosphatase
A0A251S6B0, A0A251UAR2, A0A251UFT8, A0A251UYK9, A0A251V699, A0A251V6Y1 -> NLI interacting factor-like phosphatase, and Protein Networked (NET), actin-binding (NAB) domain
A0A251RQK0, A0A251S6Y7, A0A251TET7, HIPP25, HIPP27, A0A251UHX8 -> Mixed, incl. Med25/PTOV1, and Heavy metal binding protein HIPP-like
ATAGP30, A0A251S518, A0A251T7P0, A0A251UF91, A0A251V7A4 -> Mixed, incl. Protein PELPK2, and Lysine-rich arabinogalactan protein AGP9/17/18
A0A251SCJ4, A0A251SH68, PP343, LSH10, SP1L5, A0A251TD65, A0A251TSA2, NHL3, A0A251U1Q3, A0A251ULD9, A0A251V1K8, A0A251V9X2, A0A251VA41, A0A251VAN8, PHI-1, EXO, A0A251VK41, A0A251VT03 -> Mixed, incl. Phylloplanin-like, and Protein SPIRAL1-like
A0A251SH68, PP343, LSH10, A0A251TD65, NHL3, A0A251U1Q3, A0A251ULD9, A0A251VA41, A0A251VAN8, PHI-1, EXO, A0A251VK41, A0A251VT03 -> Mixed, incl. Phylloplanin-like, and ALOG family
A0A251SH68, LSH10, NHL3, A0A251VA41, PHI-1, EXO -> Mixed, incl. ALOG family, and Regulation of nucleocytoplasmic transport
A0A251RKX7, A0A251RM82, A0A251RMV0, A0A251RPY3, A0A251RRT3, A0A251RTV1, A0A251S2I5, CYP89A6, A0A251S2W9, A0A251S2Z9, CYP89A9, A0A251S7N6, A0A251SLJ1, A0A251SNL2, A0A251SRQ6, A0A251SWG7, A0A251T123, A0A251T149, A0A251T161, A0A251T1Z0, A0A251T267, A0A251T2B3, A0A251T2X8, A0A251T3H3, A0A251T9W8, A0A251TBU4, A0A251TEX7, A0A251TJP3, A0A251TLR7, A0A251U2J4, A0A251U348, A0A251U4C7, A0A251U4J2, A0A251U4T3, A0A251U5W7, A0A251U5Z1, CYP91A2, A0A251UC79, A0A251UEG5, A0A251UEH3, CYP78A8, CYP706A1, C79D4, A0A251UWD0, A0A251UXM0, A0A251UZ65, A0A251V3R8, A0A251V420, A0A251V584, CYP71B19, A0A251V7S2, A0A251V7V2, CYP96A3, C72C1, A0A251VDI1, A0A251VFQ0 -> Cytochrome P450, E-class, group I
A0A251RMV0, A0A251RPY3, CYP89A6, A0A251S2Z9, CYP89A9, A0A251SNL2, A0A251SRQ6, A0A251SWG7, A0A251T149, A0A251T161, A0A251T1Z0, A0A251T267, A0A251T2B3, A0A251T2X8, A0A251T3H3, A0A251T9W8, A0A251TBU4, A0A251TEX7, A0A251TJP3, A0A251TLR7, A0A251U2J4, A0A251U348, A0A251U4C7, A0A251U4J2, A0A251U4T3, A0A251U5W7, A0A251U5Z1, A0A251UC79, A0A251UEH3, CYP78A8, CYP706A1, C79D4, A0A251UWD0, A0A251UXM0, A0A251UZ65, A0A251V3R8, A0A251V420, A0A251V584, CYP71B19, A0A251V7S2, A0A251V7V2, CYP96A3, C72C1, A0A251VDI1, A0A251VFQ0 -> Cytochrome P450, E-class, group I
A0A251RMV0, A0A251RPY3, CYP89A6, A0A251S2Z9, CYP89A9, A0A251SNL2, A0A251SRQ6, A0A251SWG7, A0A251T161, A0A251T1Z0, A0A251T267, A0A251T2B3, A0A251T2X8, A0A251T3H3, A0A251T9W8, A0A251TBU4, A0A251TEX7, A0A251TJP3, A0A251U348, A0A251U4C7, A0A251U4J2, A0A251U5W7, A0A251U5Z1, A0A251UC79, A0A251UEH3, CYP78A8, CYP706A1, C79D4, A0A251UWD0, A0A251UXM0, A0A251UZ65, A0A251V3R8, A0A251V420, A0A251V584, CYP71B19, A0A251V7S2, A0A251V7V2, CYP96A3, C72C1 -> Mixed, incl. Wax biosynthetic process, and Alkane 1-monooxygenase activity
A0A251RMV0, A0A251RPY3, CYP89A6, A0A251S2Z9, CYP89A9, A0A251SNL2, A0A251SRQ6, A0A251SWG7, A0A251T2X8, A0A251T3H3, A0A251T9W8, A0A251TBU4, A0A251TEX7, A0A251U348, A0A251U4C7, A0A251U4J2, A0A251U5W7, A0A251UC79, A0A251UEH3, CYP78A8, CYP706A1, A0A251UWD0, A0A251UXM0, A0A251UZ65, A0A251V3R8, A0A251V584, CYP71B19, A0A251V7S2 -> Mostly uncharacterized, incl. Alkane 1-monooxygenase activity, and Wax biosynthetic process
A0A251RMV0, A0A251RPY3, CYP89A6, A0A251S2Z9, CYP89A9, A0A251SNL2, A0A251SRQ6, A0A251SWG7, A0A251T3H3, A0A251T9W8, A0A251TBU4, A0A251TEX7, A0A251U348, A0A251U4C7, A0A251U5W7, A0A251UC79, A0A251UEH3, CYP78A8, CYP706A1, A0A251UZ65, A0A251V3R8, CYP71B19, A0A251V7S2 -> Mostly uncharacterized, incl. Alkane 1-monooxygenase activity, and Cytochrome P450, E-class, group II
A0A251RMV0, A0A251RPY3, A0A251S2Z9, CYP89A9, A0A251SNL2, A0A251SWG7, A0A251T3H3, A0A251T9W8, A0A251TBU4, A0A251TEX7, A0A251U4C7, A0A251U5W7, A0A251UC79, A0A251V3R8, CYP71B19, A0A251V7S2 -> Mostly uncharacterized, incl. Cytochrome P450, E-class, group II, and Alkane 1-monooxygenase activity
A0A251RMV0, A0A251S2Z9, A0A251SWG7, A0A251U4C7, A0A251U5W7, A0A251UC79, A0A251V7S2 -> Mixed, incl. Positive regulation of organ growth, and Wax biosynthetic process
CYP89A9, A0A251SNL2, A0A251TEX7, A0A251V3R8, CYP71B19 -> Mixed, incl. Cytochrome P450, E-class, group II, and Alkane 1-monooxygenase activity
A0A251T2X8, A0A251U4J2, A0A251UWD0, A0A251UXM0, A0A251V584 -> Wax biosynthetic process, and Cytochrome P450, E-class, group I
A0A251T161, A0A251T1Z0, A0A251T267, A0A251T2B3, A0A251TJP3, A0A251U5Z1, C79D4, A0A251V420, A0A251V7V2, CYP96A3, C72C1 -> Mixed, incl. Alkane 1-monooxygenase activity, and Wax biosynthetic process
A0A251T1Z0, A0A251T2B3, A0A251U5Z1, A0A251V420, C72C1 -> Mixed, incl. Alkane 1-monooxygenase activity, and Wax biosynthetic process
A0A251T149, A0A251TLR7, A0A251U2J4, A0A251U4T3, A0A251VDI1, A0A251VFQ0 -> Mixed, incl. Sporopollenin biosynthetic process, and Glucosinolate biosynthesis
A0A251RKX7, A0A251RM82, A0A251RRT3, A0A251RTV1, A0A251S2I5, A0A251S2W9, A0A251S7N6, A0A251SLJ1, A0A251T123, CYP91A2, A0A251UEG5 -> Mixed, incl. Phytoalexin biosynthetic process, and NADPH-hemoprotein reductase activity
A0A251RKX7, A0A251RRT3, A0A251RTV1, A0A251S7N6, A0A251UEG5 -> Mixed, incl. NADPH-hemoprotein reductase activity, and Cytochrome P450, E-class, group IV
A0A251RTU0, CYP96A10, CYP704A2, A0A251UP20, F8S1H2_HELAN -> Mixed, incl. Sporopollenin biosynthetic process, and Phytoalexin biosynthetic process
A0A251RZL5, A0A251S237, A0A251SG26, A0A251SPG2, A0A251SRH3, A0A251T226, CYP96A1, A0A251U669, A0A251UAN6, C72A1, CYP72A13, A0A251UVN1, A0A251V642, A0A251VDD3, A0A251VE06 -> Wax biosynthetic process, and Cytochrome P450, E-class, group I
A0A251SG26, A0A251SPG2, A0A251T226, C72A1, A0A251V642, A0A251VDD3 -> Wax biosynthetic process, and Cytochrome P450, E-class, group I
A0A251RZL5, A0A251S237, CYP96A1, A0A251UAN6, CYP72A13, A0A251VE06 -> Mixed, incl. Wax biosynthetic process, and Carotenoid biosynthesis
A0A251SLT3, A0A251U2J2, CYP96A5, A0A251UX00, CYP96A2 -> Wax biosynthetic process, and Cytochrome P450, conserved site
A0A251RMK6, A0A251SXC4, A0A251T221, A0A251U0C5, A0A251UEL0, A0A251VP94 -> Response to arsenic-containing substance, and Cytochrome P450, E-class, group I
A0A251RNY6, A0A251SIA3, A0A251SQ14, A0A251UBH6, A0A251V6E5 -> Glucosinolate biosynthesis, and Cytochrome P450, E-class, group I
A0A251RW74, A0A251S2I2, A0A251S389, A0A251SD60, A0A251T1R9 -> Mixed, incl. Positive regulation of organ growth, and Brassinosteroid homeostasis
C85A1, A0A251S2R5, ROT3, C7A22, T10H, DWF4, A0A251SAT1, A0A251SDB7, A0A251SJ08, A0A251SSW7, A0A251SYG4, A0A251SYK1, A0A251SZL2, C90D2, C724B, A0A251T4C4, A0A251TNK0, CYP90D1, A0A251U2I9, A0A251U4D4, A0A251U4D6, CPD, BAS1, CYP81F3, A0A251VP53 -> Brassinosteroid biosynthesis, and Toxin biosynthetic process
C85A1, A0A251S2R5, ROT3, C7A22, DWF4, A0A251SAT1, A0A251SDB7, A0A251SYG4, A0A251SYK1, A0A251SZL2, C90D2, C724B, A0A251T4C4, A0A251TNK0, CYP90D1, A0A251U4D4, CPD, BAS1 -> Brassinosteroid biosynthesis
C85A1, A0A251S2R5, C7A22, A0A251SAT1, A0A251SYG4, A0A251SYK1, A0A251SZL2, A0A251TNK0, A0A251U4D4, BAS1 -> Brassinosteroid biosynthesis
C85A1, A0A251SAT1, A0A251SYG4, A0A251TNK0, BAS1 -> Brassinosteroid biosynthesis
ROT3, DWF4, A0A251T4C4, CYP90D1, CPD -> Brassinosteroid biosynthesis
T10H, A0A251SSW7, A0A251U2I9, A0A251U4D6, A0A251VP53 -> Mixed, incl. Brassinosteroid biosynthesis, and Toxin biosynthetic process
A0A251RR56, A0A251S281, A0A251S363, A0A251SQU9, A0A251STF1, A0A251STK3, A0A251SU62, A0A251SV61, A0A251SV91, A0A251TD74, A0A251TMU2, A0A251TVS2, A0A251UHV9, A0A251UV71, A0A251UXT9, A0A251UYW8, CYP721A1, A0A251VAK9, A0A251VBG8, A0A251VHL5 -> Mixed, incl. Saponin metabolic process, and Toxin biosynthetic process
A0A251RR56, A0A251S281, A0A251SQU9, A0A251STF1, A0A251STK3, A0A251SU62, A0A251SV61, A0A251SV91, A0A251TVS2, A0A251UV71, A0A251UXT9, A0A251UYW8, A0A251VBG8, A0A251VHL5 -> Mixed, incl. Saponin metabolic process, and Toxin biosynthetic process
A0A251S281, A0A251SV61, A0A251UV71, A0A251UYW8, A0A251VHL5 -> Mixed, incl. Saponin metabolic process, and Indole-containing compound metabolic process
A0A251RR56, A0A251SQU9, A0A251STK3, A0A251SU62, A0A251TVS2 -> Saponin metabolic process, and Toxin biosynthetic process
